Exchange and demand reactions in Micromonospora rifamycinica DSM 44983
Subsystem of EMBL GEMs Micromonospora rifamycinica DSM 44983, a genome-scale metabolic model of Micromonospora rifamycinica DSM 44983. It holds 182 reactions.

Boundary reactions, extracellular space, both ways: (S)-Propane-1,2-diol; D-Glucose; H2O; 2',3'-Cyclic AMP; 2',3'-Cyclic CMP; 2',3'-Cyclic GMP; 2',3'-Cyclic UMP; H+; Bicarbonate; 2-Phosphoglycolate; 3'-AMP; 3'-cmp; 3'-GMP; 3'-UMP; 4-Aminobenzoate; 4-Hydroxy-L-threonine; Chloride; 5-Dehydro-D-gluconate; 5-Methylthio-D-ribose; Dextrin; Starch; L-Arabinose; Alpha-L-Arabinan (3 subunits); L Arabinitol; Acetaldehyde; Choline; Phosphate; Acetyl-cystine-bimane; Inosine; Ammonium; Acetamide; Agmatine; D-Alanyl-D-alanine; D-Alanine; L-Glutamine; L-Arginine; AMP; Cys-Gly; Maltose; N-Acetyl-D-glucosamine(anhydrous)N-Acetylmuramic acid; D Arabinose; Fe3+; L-Lysine; Ornithine; L-Ascorbate; L-Aspartate; Potassium; L-Proline; Cellobiose; Methanol; Alpha Methyl D glucoside; Beta Methylglucoside; Bimane; R R 2 3 Butanediol; Butanol; Butanesulfonate; Butanesulfonate; Butyrate (n-C4:0); Benzyl alcohol; Benzoate; Calcium; Cellulose (n=6 repeating units); Cellulose (n=4 repeating units); Magnesium; Mn2+; Co2+; Zinc; CMP; CO2; Cu2+; Cu+; O2; L-Cystathionine; L-Glutamate; Cytidine; Diacetyl; DAMP; Decanoate (n-C10:0); DCMP; 2-Dehydro-3-deoxy-D-gluconate; DGMP; Deoxyguanosine; D-Lactate; Deoxyribose; D-Serine; Celluose (n=500 repeating units, beta-1,4 glc); D-Galacturonate; Ethanesulfonate; Ethanesulfonate; Fe2+; Enterochelin; Fe-enterobactin; D-Galactose; D-Galactarate; D-Gluconate; D Gluconate; Beta-1,3/1,4-glucan (Barley, n=1500, Glc beta1->3,4 Glc); Beta-1,3/1,4-glucan (Barley, n=6, Glc beta1->3,4 Glc); Beta-1,3/1,4-glucan (Barley, n=4, Glc beta1->3,4 Glc); Glycerol 3-phosphate; D-Glyceraldehyde; Glycine betaine; Glycogen; Glycerol; GMP; Guanosine; Guanine; Carbonic acid; Hydrogen sulfide; Protoheme; Hexanesulfonate; 4-Hydroxyphenylacetate; Hypoxanthine; Taurine; Indole 3 acetaldehyde; IMP; Myo-Inositol; Isethionic acid; Isethionate; Alpha L Arabinan; Lactose; Laminaribiose; Laminarin (n=30 repeat units, beta -1,3 glc); Maltoheptaose; D-Mannose 1-phosphate; Mannotetraose; Two linked disacharide pentapeptide murein units (uncrosslinked, middle of chain); Two disacharide linked murein units, pentapeptide crosslinked tetrapeptide (A2pm->D-ala) (middle of chain); Two disacharide linked murein units, pentapeptide corsslinked tripeptide (A2pm->A2pm) (middle of chain); Three linked disacharide pentapeptide murein units (uncrosslinked, middle of chain); Three disacharide linked murein units (pentapeptide crosslinked tetrapeptide (A2pm->D-ala) tetrapeptide corsslinked tetrapeptide (A2pm->D-ala)) (middle of chain); Melibiose; Undecaprenyl-diphospho-N-acetylmuramoyl-(N-acetylglucosamine)-L-ala-D-glu-meso-2,6-diaminopimeloyl-D-ala-D-ala; Undecaprenyl diphosphate; Methanesulfonate; NMN; Nitrite; UMP; N Ribosylnicotinamide C11H15N2O5; Nitric oxide; Uridine; Undecaprenyl diphosphate galactose-rhamnose-mannose-abequose-acetyl; Octanoate (n-C8:0); Phenylacetaldehyde; Phthiocerol dimycocerosate A (Mtb); (R)-Pantothenate; Propionate (n-C3:0); L-Prolinylglycine; Putrescine; Pyridoxine.
Boundary reactions, extracellular space, both ways: Sulfate; L-Tyrosine; Raffinose; Spermidine; Urea; D-Ribose; Salmochelin-S4; D-Sorbitol; Sulfur; Sucrose; Sulfoacetate; Sulfoacetate; D-tartrate; Thymine; Trimethylamine; Trimethylamine N-oxide; Trehalose; Tetradecenoate (n-C14:1); Vanillate; Xanthine; Xanthosine 5'-phosphate; Xanthosine; Xylan (12 backbone units, 3 glcur side chain); Xylan (4 backbone units, 1 glcur side chain); Xylan (8 backbone units, 2 glcur side chain); Xylotriose; D-Xylose; Xylobiose.
Boundary reactions, cytosol, leaves the system: P-Cresol; 4-Hydroxy-benzyl alcohol; 5'-deoxyribose; Siroheme.